A KEGG organism pathway
Organism: Podospora pseudoanserina (Eukaryotes > Fungi > Ascomycetes > Sordariomycetes)
Projected from a reference pathway through KEGG orthologs, so not all of it need apply to this organism.

Genes
  ISW2 (QC764_402720): chromatin remodeling complex Adenosinetriphosphatase [K11654; EC 5.6.2.-]
  HAT2 (QC764_211390): Histone acetyltransferase type B subunit 2 [K10752]
  RPD3 (QC764_105330): histone deacetylase [K06067; EC 3.5.1.98]
  SNF5 (QC764_708430): SWI/SNF chromatin-remodeling complex subunit [K11648]
  ssr2 (QC764_601350): SWI/SNF and RSC complex subunit Ssr2 [K11649]
  ssr3 (QC764_604380): SWI/SNF and RSC complex subunit Ssr3 [K11650]
  INO80 (QC764_204410): putative DNA helicase ino80 [K11665; EC 5.6.2.-]
  QC764_304840: hypothetical protein [K11667]
  QC764_212120: hypothetical protein [K05610; EC 3.4.19.12]
  QC764_506090: hypothetical protein [K05610; EC 3.4.19.12]
  RVB1 (QC764_604120): RuvB ATP-dependent DNA helicase pontin [K04499; EC 5.6.2.4]
  RVB2 (QC764_605670): RuvB-like protein 2 [K11338; EC 5.6.2.3]
  ARP5 (QC764_304860): Actin-related protein 5 [K11672]
  ARP8 (QC764_708980): Actin-like protein arp8 [K11673]
  QC764_208670: hypothetical protein [K11675]
  QC764_305150: hypothetical protein [K11676]
  tfg3 (QC764_706610): transcription factor TFIIF complex subunit Tfg3 [K03140]
  ARP4 (QC764_106580): Actin-related protein 4 [K11400]
  SWR1 (QC764_509930): swr1 complex component [K11661; EC 5.6.2.-]
  SWC4 (QC764_402520): swr complex subunit [K11324]
  QC764_709840: uncharacterized protein [K11664]
  HTZ1 (QC764_611720): histone H2A.Z [K11251]
  HTA1 (QC764_505390): histone H2A [K11251]
  ARP6 (QC764_409840): Actin-related protein 6 [K11662]
  QC764_110220: hypothetical protein [K11663]
  TRA1 (QC764_208620): transcription-associated protein 1 [K08874]
  EAF3 (QC764_309270): Esa1p-associated factor [K11339]
  EPL1 (QC764_212240): Enhancer of polycomb-like protein 1 [K11322]
  EAF6 (QC764_104270): chromatin modification-related protein eaf6 [K11344]
  ESA1 (QC764_124050): Histone acetyltransferase [K11304; EC 2.3.1.48]

Name of this pathway: ATP-dependent chromatin remodeling - Podospora pseudoanserina
KEGG pathway ppsa03082
Class: Genetic Information Processing > Chromosome
